Carbohydrate-active enzymes of one genome, by CAZy family (locus or protein name [GenBank protein]).
Glycoside Hydrolases (GH) in 45 proteins; GlycosylTransferases (GT) in 33 proteins; Polysaccharide Lyases (PL) in 2 proteins; Carbohydrate Esterases (CE) in 3 proteins; Auxiliary Activitys (AA) in 2 proteins; Carbohydrate-Binding Modules (CBM) in 20 proteins

GH1
  GH799_18970 (AscB) [QGG35172.1]
GH2
  GH799_19860 [QGG35340.1]
  GH799_06765 (EbgA) [QGG32793.1]
GH3
  GH799_00090 (NagZ) [QGG31615.1]
GH4
  GH799_17755 [QGG34944.1]
  GH799_05445 [QGG32566.1]
GH5
  GH799_06805 [QGG32800.1]
GH9
  GH799_06355 [QGG32714.1]
GH13
  GH799_03180 [QGG32191.1]
  GH799_22850 (AmyS) [QGG35908.1]
  GH799_17245 [QGG36336.1]
  GH799_17485 [QGG34891.1]
  GH799_17360 [QGG34867.1]
  GH799_20330 [QGG35432.1]
  GH799_15825 (TreC) [QGG34462.1]
GH18
  GH799_23780 [QGG36079.1]
GH18+CBM5
  GH799_18305 [QGG35050.1]
GH19
  GH799_12390 [QGG33827.1]
GH19+CBM5
  GH799_16265 [QGG34544.1]
GH20
  GH799_15505 [QGG34418.1]
  GH799_06345 [QGG32712.1]
GH23
  GH799_00030 [QGG31603.1]
  GH799_00055 (SltY) [QGG31608.1]
  GH799_16060 (MltF) [QGG34508.1]
  GH799_19375 [QGG35251.1]
  GH799_05580 (MltC) [QGG32572.1]
GH23+CBM50+CBM50+CBM50
  GH799_07320 [QGG32900.1]
GH36
  GH799_13485 [QGG34040.1]
GH63
  GH799_18540 [QGG35095.1]
GH73
  GH799_15355 (FlgJ) [QGG34391.1]
GH77
  GH799_17375 (MalQ) [QGG34870.1]
GH94
  GH799_06340 [QGG32711.1]
GH102
  GH799_06950 (MltA) [QGG32829.1]
GH103
  GH799_14900 [QGG34302.1]
GHnc
  GH799_14770 [QGG34279.1]
  GH799_06085 [QGG32661.1]
  GH799_11340 [QGG33630.1]
  GH799_08490 (MltG) [QGG33125.1]
  GH799_15780 [QGG34453.1]
GT2
  GH799_01765 [QGG31933.1]
  GH799_01770 [QGG31934.1]
  GH799_01525 [QGG31889.1]
  GH799_08635 [QGG33153.1]
  GH799_11700 [QGG33695.1]
  GH799_20045 [QGG35377.1]
  GH799_14825 [QGG34289.1]
GT4
  GH799_11655 [QGG33687.1]
  GH799_11665 [QGG33689.1]
  GH799_24985 [QGG36288.1]
  GH799_01560 (fragment) [QGG34608.1]
  GH799_11695 [QGG33694.1]
  GH799_11660 [QGG33688.1]
  GH799_24970 [QGG36285.1]
GT5
  GH799_14125 (GlgA) [QGG34160.1]
GT9
  GH799_01670 (WaaF) [QGG31914.1]
  GH799_01760 [QGG31932.1]
GT11
  GH799_01675 [QGG31915.1]
  GH799_01575 [QGG31898.1]
GT19
  GH799_07275 (LpxB) [QGG32891.1]
GT25
  GH799_01665 [QGG31913.1]
GT28
  GH799_00510 (MurG) [QGG31694.1]
GT30
  GH799_01680 [QGG31916.1]
GT35
  GH799_17380 (GlgP) [QGG34871.1]
GT51
  GH799_04795 [QGG32456.1]
  GH799_17365 (MtgA) [QGG34868.1]
  GH799_06290 (MrcB) [QGG32701.1]
GT119
  GH799_00515 (FtsW) [QGG31695.1]
  GH799_15775 (RodA) [QGG34452.1]
  GH799_18100 (RodA) [QGG35012.1]
GT121
  GH799_11675 [QGG34693.1]
GTnc
  GH799_01720 [QGG31924.1]
  GH799_11680 [QGG33691.1]
PL9
  GH799_18460 [QGG35079.1]
PL22
  GH799_18470 [QGG35081.1]
CE4+CBM12+CBM12
  GH799_05425 (CoD) [QGG32562.1]
CE9
  GH799_15135 (NagA) [QGG34348.1]
CE11
  GH799_00485 (LpxC) [QGG31689.1]
AA10+CBM5
  GH799_18490 [QGG35085.1]
AA10+CBM73
  GH799_17270 (GbpA) [QGG34849.1]
CBM5+CBM73
  GH799_10900 [QGG33544.1]
CBM5+CBM73+GH18
  GH799_07105 [QGG32860.1]
CBM5+GH18+CBM5
  GH799_22155 [QGG35778.1]
CBM34+GH13
  GH799_08355 (MalZ) [QGG33098.1]
CBM41+CBM48+GH13
  GH799_17470 (PulA) [QGG34888.1]
CBM48+GH13
  GH799_17370 (GlgB) [QGG34869.1]
  GH799_17505 (GlgX) [QGG34895.1]
CBM50
  GH799_02785 [QGG32117.1]
  GH799_05955 [QGG32646.1]
CBM50+CBM50+CBM50
  GH799_04450 [QGG32388.1]
CBM69
  GH799_17490 [QGG34892.1]

This is Vibrio parahaemolyticus 10329.